MapMan bin: Solute transport > carrier-mediated transport > MFS superfamily > SP family > inositol transporter (INT)
Species: Tarenaya hassleriana
Database: MapMan bin assignment (PLAZA 5.0)
Identifier: 24.2.2.1.3
Parent bin: Solute transport > carrier-mediated transport > MFS superfamily > SP family

Genes assigned to this bin (3):
- THA.LOC104802306
- THA.LOC104812676
- THA.LOC104812778
